LPS core biosynthesis in Aliidiomarina halalkaliphila

Class: Bacterial outer membrane biogenesis. Proteins placed by automatic annotation (unreviewed entries).

Member: lipid IVA 3-deoxy-D-manno-octulosonic acid transferase (EC 2.4.99.12). Genes: FM042_02115 (A0A552X3R0)
  lipid IVA (E. coli) + CMP-3-deoxy-beta-D-manno-octulosonate = alpha-Kdo-(2->6)-lipid IVA (E. coli) + CMP + H(+) [RHEA:28066]
Member: 3-deoxy-D-manno-octulosonic acid kinase (EC 2.7.1.166). Genes: kdkA (FM042_04780, A0A552X549)
  an alpha-Kdo-(2->6)-lipid IVA + ATP = a 4-O-phospho-alpha-Kdo-(2->6)-lipid IVA + ADP + H(+) [RHEA:74271]
